Organism: Halopseudomonas pachastrellae. Proteins placed by automatic annotation (unreviewed entries).

Sub-pathway: 2-amino-4-hydroxy-6-hydroxymethyl-7,8-dihydropteridine diphosphate from 7,8-dihydroneopterin triphosphate
Step 3 of 4: dihydroneopterin aldolase (EC 4.1.2.25); 7,8-dihydroneopterin epimerase (EC 5.1.99.8). Genes: BXT89_06260 (A0A1S8DJD8)
  7,8-dihydroneopterin = 6-hydroxymethyl-7,8-dihydropterin + glycolaldehyde [RHEA:10540]
  7,8-dihydroneopterin = 7,8-dihydromonapterin [RHEA:45328]

Sub-pathway: 7,8-dihydrofolate from 2-amino-4-hydroxy-6-hydroxymethyl-7,8-dihydropteridine diphosphate and 4-aminobenzoate
Step 1 of 2: dihydropteroate synthase (EC 2.5.1.15). Genes: BXT89_09025 (A0A1S8DH90)
  (7,8-dihydropterin-6-yl)methyl diphosphate + 4-aminobenzoate = 7,8-dihydropteroate + diphosphate [RHEA:19949]
Step 2 of 2: tetrahydrofolate synthase (EC 6.3.2.17); dihydrofolate synthase (EC 6.3.2.12). Genes: BXT89_13320 (A0A1S8DFK0)
  (6S)-5,6,7,8-tetrahydrofolyl-(gamma-L-Glu)(n) + L-glutamate + ATP = (6S)-5,6,7,8-tetrahydrofolyl-(gamma-L-Glu)(n+1) + ADP + phosphate + H(+) [RHEA:10580]
  7,8-dihydropteroate + L-glutamate + ATP = 7,8-dihydrofolate + ADP + phosphate + H(+) [RHEA:23584]
  10-formyltetrahydrofolyl-(gamma-L-Glu)(n) + L-glutamate + ATP = 10-formyltetrahydrofolyl-(gamma-L-Glu)(n+1) + ADP + phosphate + H(+) [RHEA:51904]
  (6R)-5,10-methylenetetrahydrofolyl-(gamma-L-Glu)(n) + L-glutamate + ATP = (6R)-5,10-methylenetetrahydrofolyl-(gamma-L-Glu)(n+1) + ADP + phosphate + H(+) [RHEA:51912]

Sub-pathway: 5,6,7,8-tetrahydrofolate from 7,8-dihydrofolate
Step 1 of 1: dihydrofolate reductase (EC 1.5.1.3). Genes: BXT89_12155 (A0A1S8DDW4)
  (6S)-5,6,7,8-tetrahydrofolate + NADP(+) = 7,8-dihydrofolate + NADPH + H(+) [RHEA:15009]

Not placed at a step:
Other members. Genes: BXT89_08840 (A0A1S8DH54), BXT89_06255 (A0A1S8DIM6)

Pathway: tetrahydrofolate biosynthesis (cofactor biosynthesis) in Halopseudomonas pachastrellae.
